Organism: Zea mays
Source: MapMan bin assignment (MapMan store resource 537)

Genes assigned to this bin (1):
- LOC542374 (malate dehydrogenase 6)

MapMan bin: Photosynthesis > calvin cycle > NADPH-dependent malate dehydrogenase (NADP-MDH)
Identifier: 1.2.12
Parent bin: Photosynthesis > calvin cycle
